# Vesicle trafficking > post-Golgi trafficking > vesicle tethering > Golgin-mediated tethering > golgin (GC6)

Organism: Hordeum vulgare
Source: MapMan bin assignment (PLAZA 5.0)

Genes assigned to this bin (1):
- Horvu_MOREX_5H01G157700

Identifier: 22.3.4.10.7
Parent bin: Vesicle trafficking > post-Golgi trafficking > vesicle tethering > Golgin-mediated tethering
